A KEGG organism pathway
Organism: Lodderomyces beijingensis (Eukaryotes > Fungi > Ascomycetes > Pichiomycetes)
The steps and any description are KEGG's general ones. This genome's genes are matched to them by orthology.

Reaction sequence 1
1. 1-Phosphatidyl-D-myo-inositol => (GlcNAc)1 (Ino-P)1. UDP-N-acetyl-D-glucosamine + 1-Phosphatidyl-D-myo-inositol <=> UDP + G00143 (R05916, EC 2.4.1.198). Catalysed by phosphatidylinositol N-acetylglucosaminyltransferase subunit A: SPT14 (92206752); phosphatidylinositol N-acetylglucosaminyltransferase subunit H: LODBEIA_P09080 (92206104); phosphatidylinositol N-acetylglucosaminyltransferase subunit C: GPI2 (92206875); phosphatidylinositol N-acetylglucosaminyltransferase subunit Q: GPI1 (92208545); phosphatidylinositol N-acetylglucosaminyltransferase subunit P: GPI19 (92205677); dolichol phosphate-mannose biosynthesis regulatory protein: DPM2 (92209524).
2. (GlcNAc)1 (Ino-P)1 => (GlcN)1 (Ino-P)1. G00143 + H2O <=> G00144 + Acetate (R05917, EC 3.5.1.89). Catalysed by N-acetylglucosaminylphosphatidylinositol deacetylase: LODBEIA_P04400 (92205636).
3. (GlcN)1 (Ino-P)1 => (GlcN)1 (Ino(acyl)-P)1. G00144 + Palmitoyl-CoA <=> G00145 + CoA (R05918, EC 2.3.-.-). Catalysed by glucosaminylphosphatidylinositol acyltransferase: GWT1 (92205302).
4. (GlcN)1 (Ino(acyl)-P)1 => (GlcN)1 (Ino(acyl)-P)1 (Man)1. Dolichyl phosphate D-mannose + G00145 <=> Dolichyl phosphate + G00146 (R05919, EC 2.4.1.-). Catalysed by GPI mannosyltransferase 1 subunit M: LODBEIA_P48720 (92210068).
5. (GlcN)1 (Ino(acyl)-P)1 (Man)1 <=> (GlcN)1 (Ino(acyl)-P)1 (Man)2. G00146 + Dolichyl phosphate D-mannose <=> G13128 + Dolichyl phosphate (R12350, EC 2.4.1.-). Catalysed by GPI mannosyltransferase 2: LODBEIA_P27410 (92207937).
6. (GlcN)1 (Ino(acyl)-P)1 (Man)2 <=> (GlcN)1 (Ino(acyl)-P)1 (Man)2 (EtN)1 (P)1. G13128 + Phosphatidylethanolamine <=> G00148 + 1,2-Diacyl-sn-glycerol (R12351, EC 2.7.-.-). Catalysed by GPI ethanolamine phosphate transferase 1: MCD4 (92205814).
7. (GlcN)1 (Ino(acyl)-P)1 (Man)2 (EtN)1 (P)1 => (GlcN)1 (Ino(acyl)-P)1 (Man)3 (EtN)1 (P)1. Dolichyl phosphate D-mannose + G00148 <=> Dolichyl phosphate + G00149 (R05922, EC 2.4.1.-). Catalysed by GPI mannosyltransferase 3: LODBEIA_P55360 (92210732).
8. (GlcN)1 (Ino(acyl)-P)1 (Man)3 (EtN)1 (P)1 => (GlcN)1 (Ino(acyl)-P)1 (Man)3 (EtN)2 (P)2. Phosphatidylethanolamine + G00149 <=> 1,2-Diacyl-sn-glycerol + G13044 (R08107, EC 2.7.-.-). Catalysed by GPI ethanolamine phosphate transferase 2/3 subunit F: LODBEIA_P51210 (92210317); GPI ethanolamine phosphate transferase 3 subunit O: GPI13 (92209796).
9. (GlcN)1 (Ino(acyl)-P)1 (Man)3 (EtN)2 (P)2 => (GlcN)1 (Ino(acyl)-P)1 (Man)3 (EtN)3 (P)3. Phosphatidylethanolamine + G13044 <=> 1,2-Diacyl-sn-glycerol + G13152 (R12702, EC 2.7.-.-). Catalysed by GPI ethanolamine phosphate transferase 2/3 subunit F: LODBEIA_P51210; ethanolamine phosphate transferase 2 subunit G: GPI7 (92207837).

Reaction sequence 2 (genes listed for only part of it)
1. C22970 => C22971. C22970 + H2O <=> C22971 + Hexadecanoic acid (R13398, EC 3.-.-.-). Catalysed by GPI inositol-deacylase: LODBEIA_P27320 (92207928).
2. C22971 => C22963. C22971 + H2O <=> C22963 + Ethanolamine phosphate (R13399, EC 3.1.-.-). Catalysed by ethanolamine phosphate phosphodiesterase: LODBEIA_P21710 (92207367), LODBEIA_P54910 (92210687).
3. C22963 => C22964. C22963 + H2O <=> C22964 + Unsaturated fatty acid (R13394, EC 3.1.1.-). Catalysed by post-GPI attachment to proteins factor 3: LODBEIA_P55420 (92210738), LODBEIA_P55610 (92210757).
4. C22964 => C22965. Reaction R13396. No gene is listed for this step.

Further reactions
  Dolichyl phosphate D-mannose + (GlcN)1 (Ino(acyl)-P)1 (Man)3 (EtN)1 (P)1 => (GlcN)1 (Ino(acyl)-P)1 (Man)4 (EtN)1 (P)1. Dolichyl phosphate D-mannose + G00149 <=> Dolichyl phosphate + G00140 (R07129, EC 2.4.1.-). Catalysed by GPI mannosyltransferase 4: SMP3 (92209826).
  (GlcN)1 (Ino(acyl)-P)1 (Man)4 (EtN)1 (P)1 + Phosphatidylethanolamine => (GlcN)1 (Ino(acyl)-P)1 (Man)4 (EtN)2 (P)2. Phosphatidylethanolamine + G00140 <=> 1,2-Diacyl-sn-glycerol + G00141 (R05923, EC 2.7.-.-). Catalysed by GPI ethanolamine phosphate transferase 2/3 subunit F: LODBEIA_P51210; GPI ethanolamine phosphate transferase 3 subunit O: GPI13.
  (GlcN)1 (Ino(acyl)-P)1 (Man)4 (EtN)2 (P)2 + Phosphatidylethanolamine => (GlcN)1 (Ino(acyl)-P)1 (Man)4 (EtN)3 (P)3. Phosphatidylethanolamine + G00141 <=> 1,2-Diacyl-sn-glycerol + G00151 (R05924, EC 2.7.-.-). Catalysed by GPI ethanolamine phosphate transferase 2/3 subunit F: LODBEIA_P51210; ethanolamine phosphate transferase 2 subunit G: GPI7.
  C22972 => Hexadecanoic acid + C22966. C22972 + H2O <=> C22966 + Hexadecanoic acid (R12687, EC 3.-.-.-). Catalysed by GPI inositol-deacylase: LODBEIA_P27320.
  C22966 => C22967. C22966 + H2O <=> C22967 + Unsaturated fatty acid (R13395, EC 3.1.1.-). Catalysed by post-GPI attachment to proteins factor 3: LODBEIA_P55420, LODBEIA_P55610.
  Cerotoyl-CoA + C22967 => C22968. C22967 + Cerotoyl-CoA <=> C22968 + CoA (R13397). Catalysed by membrane-bound O-acyltransferase GUP1_2: GUP1 (92206587).

Other genes on the map
  LODBEIA_P54620 (92210658): (RefSeq) uncharacterized protein [K05289]
  GPI8 (92205474): (RefSeq) uncharacterized protein [K05290]
  LODBEIA_P54660 (92210662): (RefSeq) uncharacterized protein [K05291]
  LODBEIA_P52000 (92210396): (RefSeq) uncharacterized protein [K05292]
  LODBEIA_P56040 (92210800): (RefSeq) uncharacterized protein [K05293]
  CWH43 (92206115): (RefSeq) uncharacterized protein [K27881]

This pathway is Glycosylphosphatidylinositol (GPI)-anchor biosynthesis - Lodderomyces beijingensis.
KEGG pathway lbg00563
Class: Metabolism > Glycan biosynthesis and metabolism
